A KEGG organism pathway
Organism: Dehalogenimonas formicexedens (Prokaryotes > Bacteria > Chloroflexota > Dehalogenimonas)
Genes are placed on KEGG's reference pathway by orthology. The organism may not use every step.

[Genes]
glyA (Dform_01543): glycine hydroxymethyltransferase [K00600; EC 2.1.2.1]
thyA (Dform_00738): thymidylate synthase [K00560; EC 2.1.1.45]

This pathway is Folate transport and metabolism - Dehalogenimonas formicexedens.
KEGG pathway dfo04981
Class: Organismal Systems > Digestive system
